Organism: Streptomyces benahoarensis. Proteins placed by automatic annotation (unreviewed entries).

Sub-pathway: 7,8-diaminononanoate from 8-amino-7-oxononanoate (SAM route)
Step 1 of 1: adenosylmethionine--8-amino-7-oxononanoate transaminase (EC 2.6.1.62). Genes: bioA (FNZ23_06595, A0A553ZP54)
  (8S)-8-amino-7-oxononanoate + S-adenosyl-L-methionine = S-adenosyl-4-methylsulfanyl-2-oxobutanoate + (7R,8S)-7,8-diammoniononanoate [RHEA:16861]

Sub-pathway: biotin from 7,8-diaminononanoate
Step 1 of 2: dethiobiotin synthase (EC 6.3.3.3). Genes: bioD (FNZ23_06590, A0A553ZNV5)
  (7R,8S)-7,8-diammoniononanoate + CO2 + ATP = (4R,5S)-dethiobiotin + ADP + phosphate + 3 H(+) [RHEA:15805]
Step 2 of 2: biotin synthase (EC 2.8.1.6). Genes: bioB (FNZ23_06600, A0A553ZNN4)
  (4R,5S)-dethiobiotin + (sulfur carrier)-SH + 2 reduced [2Fe-2S]-[ferredoxin] + 2 S-adenosyl-L-methionine = (sulfur carrier)-H + biotin + 2 5'-deoxyadenosine + 2 L-methionine + 2 oxidized [2Fe-2S]-[ferredoxin] [RHEA:22060]

Pathway: biotin biosynthesis (cofactor biosynthesis) in Streptomyces benahoarensis.
